Fatty acids biosynthesis in Paenisporosarcina cavernae K2R23-3

Genome GCF_003595195.1 (Bacilli); 14 of 15 orthologous groups present.

- AccA, Acetyl-CoA carboxylase alpha subunit (COG0825; EC 6.4.1.2): D3873_RS07975 (WP_119883574.1, 317 aa)
- AccB, Biotin carboxyl carrier protein (COG0511): D3873_RS06475 (WP_119883283.1, 169 aa)
- AccD, Acetyl-CoA carboxylase beta subunit (COG0777; EC 6.4.1.2): D3873_RS07980 (WP_119883575.1, 289 aa)
- FabD, Malonyl CoA-acyl carrier protein transacylase (COG0331; EC 2.3.1.39): D3873_RS04685 (WP_119882950.1, 315 aa)
- FabH, 3-oxoacyl-[acyl-carrier-protein] synthase III (COG0332; EC 2.3.1.41;EC 2.3.1.180): D3873_RS03635 (WP_119882748.1, 311 aa)
- FabG, 3-oxoacyl-[acyl-carrier-protein] reductase (COG1028; EC 1.1.1.100): D3873_RS01800 (WP_119882410.1, 256 aa), D3873_RS03975 (WP_205536291.1, 255 aa), D3873_RS04690 (WP_119882951.1, 247 aa), D3873_RS05175 (WP_162920139.1, 238 aa), D3873_RS08310 (WP_119883632.1, 255 aa), D3873_RS10330 (WP_119883946.1, 247 aa), D3873_RS11645 (WP_119884169.1, 244 aa), D3873_RS12100 (WP_119884252.1, 246 aa), D3873_RS12820 (WP_238473792.1, 249 aa)
- FabA, 3-hydroxymyristoyl/3-hydroxydecanoyl-[acyl carrier protein] dehydratase (COG0764; EC 4.2.1.59): D3873_RS02785 (WP_119882592.1, 143 aa)
- FabI, Enoyl-[acyl-carrier-protein] reductase (COG0623; EC 1.3.1.9): D3873_RS03750 (WP_119882770.1, 255 aa)
- FabB, 3-oxoacyl-[acyl-carrier-protein] synthase (COG0304; EC 2.3.1.41): D3873_RS03640 (WP_119882749.1, 413 aa)
- PaaJ, Acetyl-CoA acetyltransferase (COG0183; EC 2.3.1.9): D3873_RS01780 (WP_119882406.1, 382 aa), D3873_RS02525 (WP_119882543.1, 397 aa), D3873_RS05355 (WP_119883076.1, 394 aa), D3873_RS09275 (WP_119883772.1, 390 aa)
- FadB, 3-hydroxyacyl-CoA dehydrogenase (COG1250; EC 1.1.1.35): D3873_RS02530 (WP_119882544.1, 283 aa), D3873_RS09280 (WP_119883773.1, 786 aa), D3873_RS11650 (WP_119884170.1, 305 aa)
- CaiD, Enoyl-CoA hydratase/carnithine racemase (COG1024; EC 4.2.1.17;EC 4.2.1.149): D3873_RS04360 (WP_119882888.1, 254 aa), D3873_RS07770 (WP_119883534.1, 257 aa), D3873_RS09280 (WP_119883773.1, 786 aa), D3873_RS09795 (WP_119883866.1, 258 aa), D3873_RS09980 (WP_119883898.1, 260 aa)
- CaiA, Acyl-CoA dehydrogenase (COG1960; EC 1.3.99.-): D3873_RS01805 (WP_119882411.1, 381 aa), D3873_RS01845 (WP_119882419.1, 401 aa), D3873_RS02535 (WP_119882545.1, 378 aa), D3873_RS02540 (WP_119882546.1, 379 aa), D3873_RS06775 (WP_119883341.1, 379 aa), D3873_RS09270 (WP_119883771.1, 590 aa)
- AcpP, Acyl carrier protein (COG0236): D3873_RS04695 (WP_119882952.1, 77 aa)
Not found in this genome: AccC (COG0439)
